A KEGG organism pathway
Organism: Leuconostoc suionicum (Prokaryotes > Bacteria > Bacilli > Leuconostoc)
Genes are placed on KEGG's reference pathway by orthology. The organism may not use every step.

## Reaction sequence 1
1) Ascorbate => L-Ascorbate 6-phosphate. Protein N(pi)-phospho-L-histidine + Ascorbate <=> Protein histidine + L-Ascorbate 6-phosphate (R07671, EC 2.7.1.194). Catalysed by ascorbate PTS system EIIA or EIIAB component: A6B45_09660; ascorbate PTS system EIIB component: A6B45_09650; ascorbate PTS system EIIC component: A6B45_09655.
2) L-Ascorbate 6-phosphate => 3-Dehydro-L-gulonate 6-phosphate. L-Ascorbate 6-phosphate + H2O <=> 3-Dehydro-L-gulonate 6-phosphate (R07677, EC 3.1.1.-). Catalysed by L-ascorbate 6-phosphate lactonase: A6B45_09665.
3) 3-Dehydro-L-gulonate 6-phosphate => L-Xylulose 5-phosphate. 3-Dehydro-L-gulonate 6-phosphate + H+ <=> L-Xylulose 5-phosphate + CO2 (R07125, EC 4.1.1.85). Catalysed by 3-dehydro-L-gulonate-6-phosphate decarboxylase: ulaD (A6B45_09645).
4) L-Xylulose 5-phosphate => L-Ribulose 5-phosphate. L-Ribulose 5-phosphate <=> L-Xylulose 5-phosphate (R03244, EC 5.1.3.22). Catalysed by L-ribulose-5-phosphate 3-epimerase: A6B45_09640.
5) L-Ribulose 5-phosphate <=> D-Xylulose 5-phosphate (R05850, EC 5.1.3.4). Catalysed by L-ribulose-5-phosphate 4-epimerase: araD (A6B45_04140), araD (A6B45_09635).

## Further reactions
* UDP-glucose => UDP-glucuronate. UDP-glucose + H2O + 2 NAD+ <=> UDP-glucuronate + 2 NADH + 2 H+ (R00286, EC 1.1.1.22). Catalysed by UDPglucose 6-dehydrogenase: A6B45_06735.

Name of this pathway: Ascorbate and aldarate metabolism - Leuconostoc suionicum
KEGG pathway lsu00053
Class: Metabolism > Carbohydrate metabolism

## Modules complete in this genome
* Ascorbate degradation, ascorbate => D-xylulose-5P (M00550)
